A KEGG organism pathway
Organism: Chenopodium quinoa (quinoa) (Eukaryotes > Plants > Eudicots > Goosefoot family)
Projected from a reference pathway through KEGG orthologs, so not all of it need apply to this organism.
Only part of this genome's gene assignments is listed here.

Reaction sequence 1:
Step 1: myo-Inositol => D-Glucuronate. myo-Inositol + Oxygen <=> D-Glucuronate + H2O (R01184, EC 1.13.99.1). Catalysed by inositol oxygenase: 110690892.
Step 2: D-Glucuronate <=> D-Glucuronate 1-phosphate. ATP + D-Glucuronate <=> ADP + D-Glucuronate 1-phosphate (R01476, EC 2.7.1.43). Catalysed by glucuronokinase: 110728081.
Step 3: D-Glucuronate 1-phosphate => UDP-glucuronate. UTP + D-Glucuronate 1-phosphate <=> Diphosphate + UDP-glucuronate (R01381, EC 2.7.7.64). Catalysed by UDP-sugar pyrophosphorylase: 110725744.

Further reactions:
D-Glucuronate <=> L-Gulonate. L-Gulonate + NADP+ <=> D-Glucuronate + NADPH + H+ (R01481, EC 1.1.1.2). Catalysed by alcohol dehydrogenase (NADP+): 110698203, 110735383.
L-Gulono-1,4-lactone => L-xylo-Hexulonolactone. L-Gulono-1,4-lactone + Oxygen <=> L-xylo-Hexulonolactone + Hydrogen peroxide (R03184, EC 1.1.3.8). Catalysed by L-gulonolactone oxidase: 110711421, 110731645.
UDP-glucuronate <=> UDP-D-galacturonate (R01385, EC 5.1.3.6). Catalysed by UDP-glucuronate 4-epimerase: 110714973, 110719366.
GDP-L-galactose => beta-L-Galactose 1-phosphate. GDP-L-galactose + D-Mannose 1-phosphate <=> beta-L-Galactose 1-phosphate + GDP-mannose (R07678, EC 2.7.7.69). Catalysed by GDP-L-galactose phosphorylase: 110703610, 110720920.
beta-L-Galactose 1-phosphate => L-Galactose. beta-L-Galactose 1-phosphate + H2O <=> L-Galactose + Orthophosphate (R07674, EC 3.1.3.93). Catalysed by inositol-phosphate phosphatase / L-galactose 1-phosphate phosphatase: 110687456.
D-Glucuronolactone <=> D-Glucarate. D-Glucuronolactone + NAD+ + 2 H2O <=> D-Glucarate + NADH + H+ (R02957, EC 1.2.1.3). Catalysed by aldehyde dehydrogenase (NAD+): 110685874, 110685890, 110686663, 110694133, 110694134, 110694135, 110696021, 110696022, 110700413, 110701311, 110708489, 110709762, 110724605, 110736643; aldehyde dehydrogenase family 7 member A1: 110684394, 110688075.
2,5-Dioxopentanoate <=> 2-Oxoglutarate. 2,5-Dioxopentanoate + NADP+ + H2O <=> 2-Oxoglutarate + NADPH + H+ (R00264, EC 1.2.1.3). Catalysed by aldehyde dehydrogenase (NAD+): 110685874, 110685890, 110686663, 110694133, 110694134, 110694135, 110696021, 110696022, 110700413, 110701311, 110708489, 110709762, 110724605, 110736643.
Ascorbate => Dehydroascorbate. Oxygen + 2 Ascorbate <=> 2 Dehydroascorbate + 2 H2O (R00068, EC 1.10.3.3). Catalysed by L-ascorbate oxidase: 110701026, 110736359, 110740325.
Dehydroascorbate <=> Ascorbate. Dehydroascorbate + 2 Glutathione <=> Glutathione disulfide + Ascorbate (R01108, EC 1.8.5.1). Catalysed by glutathione dehydrogenase/transferase: 110696661, 110706021, 110730692, 110735130.
Ascorbate => Monodehydroascorbate. 2 Ascorbate + Hydrogen peroxide <=> 2 Monodehydroascorbate + 2 H2O (R09540, EC 1.11.1.11). Catalysed by L-ascorbate peroxidase: 110698631, 110701628, 110709763, 110724440.

The pathway described above: Ascorbate and aldarate metabolism - Chenopodium quinoa (quinoa)
KEGG pathway cqi00053
Class: Metabolism > Carbohydrate metabolism

Modules complete in this genome:
UDP-GlcA/GalA biosynthesis, UDP-Glc => UDP-GlcA => UDP-GalA (M00999)
UDP-GlcA biosynthesis, myo-inositol => GlcA => UDP-GlcA (M00994)
